Organism: Caenorhabditis elegans
Copies in the complex: 4

Reactions catalysed
Succinic acid semialdehyde + NAD + Water => Succinic acid + NADH + Hydrogen Ion

Enzyme or complex: Succinate-semialdehyde dehydrogenase, mitochondrial (ALdehyde deHydrogenase, alh-7, UniProt O02266)